Glutathione biosynthesis in Juglans regia

Class: Sulfur metabolism. Proteins placed by automatic annotation (unreviewed entries).

Sub-pathway: glutathione from L-cysteine and L-glutamate
Step 2 of 2: glutathione synthase (EC 6.3.2.3). Genes: LOC109004539 (A0A2I4G426)
  gamma-L-glutamyl-L-cysteine + glycine + ATP = glutathione + ADP + phosphate + H(+) [RHEA:13557]

Not placed at a step:
Other members. Genes: LOC108997432 (A0A2I4FC87)
